Protein homeostasis > proteolysis > metallopeptidase activities > FtsH endopeptidase activities > FtsH mitochondrial protease complexes > FtsH3/10 matrix-AAA protease heterodimers
Capsicum annuum, MapMan bin assignment (PLAZA 5.0)

Identifier: 19.4.5.8.1.2
Parent bin: Protein homeostasis > proteolysis > metallopeptidase activities > FtsH endopeptidase activities > FtsH mitochondrial protease complexes
Child terms with annotated genes: Protein homeostasis > proteolysis > metallopeptidase activities > FtsH endopeptidase activities > FtsH mitochondrial protease complexes > FtsH3/10 matrix-AAA protease heterodimers > component Fts3/10 (3); Protein homeostasis > proteolysis > metallopeptidase activities > FtsH endopeptidase activities > FtsH mitochondrial protease complexes > FtsH3/10 matrix-AAA protease heterodimers > component prohibitin (3)

Protein homeostasis > proteolysis > metallopeptidase activities > FtsH endopeptidase activities > FtsH mitochondrial protease complexes > FtsH3/10 matrix-AAA protease heterodimers > component Fts3/10 (3):
- CAN.G92.23
- CAN.G1293.4
- CAN.G92.15

Protein homeostasis > proteolysis > metallopeptidase activities > FtsH endopeptidase activities > FtsH mitochondrial protease complexes > FtsH3/10 matrix-AAA protease heterodimers > component prohibitin (3):
CAN.G392.1 CAN.G905.21 CAN.G151.8
